Organism: Acromyrmex heyeri. Proteins placed by automatic annotation (unreviewed entries).

Sub-pathway: S-adenosylmethioninamine from S-adenosyl-L-methionine
Step 1 of 1: adenosylmethionine decarboxylase (EC 4.1.1.50). Genes: Samdc (G6Z77_0007193, A0A836FMB8)
  S-adenosyl-L-methionine + H(+) = S-adenosyl 3-(methylsulfanyl)propylamine + CO2 [RHEA:15981]

Pathway: S-adenosylmethioninamine biosynthesis (amine and polyamine biosynthesis) in Acromyrmex heyeri.
